L-threonine biosynthesis in Asaccharospora irregularis DSM 2635

Class: Amino-acid biosynthesis. Proteins placed by automatic annotation (unreviewed entries).

Sub-pathway: L-threonine from L-aspartate
Step 1 of 5: aspartate kinase (EC 2.7.2.4). Genes: SAMN04488530_10376 (A0A1M5KS95), SAMN04488530_1114 (A0A1M5NLD2)
  L-aspartate + ATP = 4-phospho-L-aspartate + ADP [RHEA:23776]
Step 2 of 5: aspartate-semialdehyde dehydrogenase (EC 1.2.1.11). Genes: asd (SAMN04488530_11916, A0A1M5Q8I7)
  L-aspartate 4-semialdehyde + phosphate + NADP(+) = 4-phospho-L-aspartate + NADPH + H(+) [RHEA:24284]
Step 3 of 5: homoserine dehydrogenase (EC 1.1.1.3). Genes: SAMN04488530_1556 (A0A1M5TBK9)
  L-homoserine + NADP(+) = L-aspartate 4-semialdehyde + NADPH + H(+) [RHEA:15761]
Step 4 of 5: homoserine kinase (EC 2.7.1.39). Genes: thrB (SAMN04488530_10322, A0A1M5KL96)
  L-homoserine + ATP = O-phospho-L-homoserine + ADP + H(+) [RHEA:13985]
